A KEGG organism pathway
Organism: Gymnodinialimonas sp. 57CJ19 (Prokaryotes > Bacteria > Alphaproteobacteria > Gymnodinialimonas)
Genes are placed on KEGG's reference pathway by orthology. The organism may not use every step.

Genes
mutS (AADW23_03670): (GenBank) DNA mismatch repair protein MutS [K03555]
mutL (AADW23_02635): (GenBank) DNA mismatch repair endonuclease MutL [K03572]
AADW23_16005: UvrD-helicase domain-containing protein [K03657; EC 5.6.2.4]
xseA (AADW23_17445): (GenBank) exodeoxyribonuclease VII large subunit [K03601; EC 3.1.11.6]
AADW23_03355: exodeoxyribonuclease VII small subunit [K03602; EC 3.1.11.6]
recJ (AADW23_09855): (GenBank) single-stranded-DNA-specific exonuclease RecJ [K07462; EC 3.1.-.-]
ssb (AADW23_12100): (GenBank) single-stranded DNA-binding protein [K03111]
dnaE (AADW23_07490): (GenBank) DNA polymerase III subunit alpha [K02337; EC 2.7.7.7]
dnaN (AADW23_02965): (GenBank) DNA polymerase III subunit beta [K02338; EC 2.7.7.7]
AADW23_01815: DNA polymerase III subunit gamma/tau [K02343; EC 2.7.7.7]
holA (AADW23_04705): (GenBank) DNA polymerase III subunit delta [K02340; EC 2.7.7.7]
AADW23_08715: DNA polymerase III subunit delta' [K02341; EC 2.7.7.7]
dnaQ (AADW23_03595): (GenBank) DNA polymerase III subunit epsilon [K02342; EC 2.7.7.7]
AADW23_11760: DNA polymerase III subunit chi [K02339; EC 2.7.7.7]
ligA (AADW23_14195): (GenBank) NAD-dependent DNA ligase LigA [K01972; EC 6.5.1.2]

Name of this pathway: Mismatch repair - Gymnodinialimonas sp. 57CJ19
KEGG pathway gyj03430
Class: Genetic Information Processing > Replication and repair
